Mannose degradation

Organism: Arabidopsis halleri
Source: Plant Reactome R-AHA-1119595; GO: mannose catabolic process (GO:0019309)

Inferred computationally, by protein orthology, from the curated rice pathway; names of forms and residue numbers follow that pathway's proteins.

Parent pathway: Carbohydrate metabolism

Steps in order:

Reaction 1: Mannokinase
Reaction: Man + ATP => Man6P + ADP
Compartment: cytosol
Catalyst: Homologues of hexokinase 3 (LOC_OS01G71320), mannokinase activity (EC 2.7.1.7)
Where:
  Man = D-mannopyranose
  Man6P = D-mannopyranose 6-phosphate(2-)
  Homologues of hexokinase 3 (LOC_OS01G71320) = any of g28997, g25628
Next: step 2
Leads on, in another pathway, to: Conversion of M6P to M1P (in GDP-mannose metabolism); Conversion of F6P to M6P (in GDP-mannose metabolism)

Reaction 2: mannose-6-phosphate->fructose-6-phosphate
Reaction: Man6P => Fru(6)P
Compartment: cytosol
Where:
  Fru(6)P = beta-D-fructofuranose 6-phosphate(2-)
Follows, from another pathway: Conversion of G6P to F6P (in Ascorbate biosynthesis)

Genes (2): g25628, g28997